Pathway: Nucleocytoplasmic transport - Lucilia cuprina (Australian sheep blowfly)
KEGG pathway lcq03013
Organism: Lucilia cuprina (Australian sheep blowfly) (Eukaryotes > Animals > Insects > Diptera)
The steps and any description are KEGG's general ones. This genome's genes are matched to them by orthology.
Only part of this genome's gene assignments is listed here.
Class: Genetic Information Processing > Translation

The exchange of molecules between the nucleus and cytoplasm is mediated through nuclear pore complexes (NPCs) embedded in the nuclear envelope. The NPC is composed of highly conserved, distinct structural modules: the inner pore ring, the cytoplasmic and nuclear rings as well as the cytoplasmic filaments and the nuclear basket. Nuclear transport receptors (e.g. importins and exportins) mediate translocation of cargos through the NPC. Cargo proteins harbouring a nuclear export signal (NES) bind to exportins and Ran-GTP to form an export complex in the nucleoplasm. Nuclear export of bulk mRNA is provided by the non-karyopherin transport proteins TAP-p15 in a Ran-GTP-independent manner. Several EJC factors are known to function in mRNA export.

Genes:
* eEF1alpha1 (111682502): elongation factor 1-alpha 1 [K03231]
* eEF1alpha2 (111688403): elongation factor 1-alpha 2 [K03231]
* Ran (111685136): GTP-binding nuclear protein Ran [K07936]
* Mgtor (111685685): nucleoprotein TPR [K09291]
* lwr (111687670): ubiquitin-conjugating enzyme E2 I [K10577]
* Sumo (111687306): small ubiquitin-related modifier 3 [K12160]
* Nup358 (111684871): E3 SUMO-protein ligase RanBP2 [K12172; EC 2.3.2.-]
* Hel25E (111686976): ATP-dependent RNA helicase WM6 [K12812; EC 5.6.2.7]
* Acn (111681727): apoptotic chromatin condensation inducer in the nucleus [K12875]
* tsu (111688792): RNA-binding protein 8A [K12876]
* mago (111688011): protein mago nashi [K12877]
* Hpr1 (111690872): THO complex subunit 1 [K12878]
* tho2 (111686437): THO complex subunit 2 [K12879]
* tex (111687219): THO complex subunit 3 [K12880]
* Ref1 (111680254): THO complex subunit 4 [K12881]
* Cbp80 (111685987): nuclear cap-binding protein subunit 1 [K12882]
* Cbp20 (111690214): nuclear cap-binding protein subunit 2 [K12883]
* 111690965: eukaryotic initiation factor 4A-III [K13025; EC 5.6.2.7]
* Pnn (111688923): pinin [K13114]
* Srrm1 (111688113): serine/arginine repetitive matrix protein 1 [K13171]
* thoc5 (111677004): THO complex subunit 5 [K13174]
* thoc6 (111684758): THO complex subunit 6 [K13175]
* thoc7 (111677499): THO complex subunit 7 [K13176]
* Sec13 (111680087): protein SEC13 homolog [K14004]
* sbr (111684943): nuclear RNA export factor [K14284]
* Nxt1 (111685318): NTF2-related export protein 1/2 [K14285]
* Ranbp21 (111675016): exportin-5 [K14289]
* emb (111691013): exportin-1 [K14290]
* Phax (111680548): phosphorylated adapter RNA export protein [K14291]
* Fs(2)Ket (111680772): importin subunit beta-1 [K14293]
* Pym (111684059): partner of Y14 and mago [K14294]
* Nup50 (111680818): nuclear pore complex protein Nup50 [K14295]
* Nup153 (111678207): nuclear pore complex protein Nup153 [K14296]
* Nup98-96 (111690480): nuclear pore complex protein Nup98-Nup96 [K14297]
* Rae1 (111684640): mRNA export factor [K14298]
* Nup44A (111682328): nucleoporin seh1 [K14299]
* Nup133 (111678251): nuclear pore complex protein Nup133 [K14300]
* Nup107 (111682339): nuclear pore complex protein Nup107 [K14301]
* Nup37 (111691234): nuclear pore complex protein Nup37 [K14302]
* Nup160 (111674876): nuclear pore complex protein Nup160 [K14303]
* Nup75 (111677372): nuclear pore complex protein Nup85 [K14304]
* Nup43 (111675798): nuclear pore complex protein Nup43 [K14305]
* Nup62 (111680701): nuclear pore complex protein Nup62 [K14306]
* Nup58 (111676536): nucleoporin p58/p45 [K14307]
* Nup54 (111688874): nuclear pore complex protein Nup54 [K14308]
* 111675315: nuclear pore complex protein Nup93 [K14309]
* Nup205 (111675355): nuclear pore complex protein Nup205 [K14310]
* Nup188 (111677348): nuclear pore complex protein Nup188 [K14311]
* Nup154 (111681431): nuclear pore complex protein Nup155 [K14312]
* Nup35 (111679683): nuclear pore complex protein Nup53 [K14313]
* Gp210 (111675432): nuclear pore complex protein Nup210 [K14314]
* Ndc1 (111676088): nucleoporin NDC1 [K14315]
* 124419886: serine-rich adhesin for platelets [K14316]
* Nup214 (111685398): nuclear pore complex protein Nup214 [K14317]
* mbo (111682821): nuclear pore complex protein Nup88 [K14318]
* RanGAP (111683075): Ran GTPase-activating protein 1 [K14319]
* 111680529: aladin [K14320]
* 111682763: nucleoporin-like protein 2 [K14321]
* btz (111675827): protein CASC3 [K14323]
* Bin1 (111690312): histone deacetylase complex subunit SAP18 [K14324]
* RnpS1 (111690205): RNA-binding protein with serine-rich domain 1 [K14325]
* Upf1 (111675999): regulator of nonsense transcripts 1 homolog [K14326; EC 5.6.2.5, 5.6.2.3]
* Upf2 (111675727): regulator of nonsense transcripts 2 [K14327]
* Upf3 (111679328): regulator of nonsense transcripts 3 [K14328]
* Kap-alpha1 (111683665): importin subunit alpha-6/7 [K15042]
* Pen (111686822): importin subunit alpha-1/8 [K15043]
* Tnpo-SR (111680483): transportin-3 [K15436]
* Cse1 (111682920): exportin-2 (importin alpha re-exporter) [K18423]
* Ranbp16 (111682996): exportin-7 [K18460]
* Dbp80 (111690800): DEAD-box helicase Dbp80 [K18655; EC 5.6.2.7]
* Gle1 (111683641): nucleoporin GLE1 [K18723]
* Tnpo (111688559): transportin-1 [K18752]
* 111690690: importin-4 [K20221]
* Karybeta3 (111681787): importin-5 [K20222]
* msk (111678519): importin-7 [K20223]
* Ipo9 (111681705): importin-9 [K20224]
* Kr-h2 (111688694): Krueppel homolog 2 [K20724]
* Kap-alpha3 (111687686): importin subunit alpha-4/3 [K23583]
* Elys (111675005): protein ELYS [K25129]
* Impbeta11 (111677473): importin-11 [K25201]
* ebo (111674899): exportin-6 [K25204]
